glutamate removal from folates

Organism: Zea mays CML228
Source: MaizeGDB_E2P2_CML228 E2P2 pathway table (computationally predicted pathway/genome database)

Reaction steps:
1. a tetrahydrofolate + n-1 H2O => 5,6,7,8-tetrahydrofolate + n-1 L-glutamate (EC 3.4.19.9; RXN-3741)
   enzyme: folate gamma-glutamyl hydrolase, encoded by Zm00022ab359230

Genes (1): Zm00022ab359230

Identifier: PWY-2161B
Pathway class: Folate Biosynthesis
Evidence in the reference record: computational

Summary (from the reference record of this pathway):
General Background Folates are required in a variety of reactions (known as one-carbon metabolism) in both bacterial and mammalian tissues, where they act as carriers of one-carbon units in various oxidation states. These one-carbon units are utilized in the biosynthesis of various cellular components, including glycine, methionine, formylmethionine, thymidylate, pantothenate and purine nucleotides. During folate biosynthesis the enzyme EC 6.3.2.12, dihydrofolate synthase, adds an L-glutamate residue to 7,8-dihydropteroate, resulting in 7,8-dihydrofolate monoglutamate, also known as H2PteGlu1. This molecule in turn is reduced by dihydrofolate reductase to tetrahydropteroyl mono-L-glutamate (tetrahydrofolate, H4PteGlu1, or THF) (see superpathway of tetrahydrofolate biosynthesis and salvage). THF can then be converted to several other folate molecules [PMID 11501996] (see folate transformations I). However, most folate molecules are further modified in cells by successive additions of L-glutamate residues, forming folate polyglutamates (or folylpoly-γ-glutamates) (see folate polyglutamylation). Most of the glutamate residues are added by γ-carboxy-linked polyglutamylation via an amide linkage to the γ-carboxylate group of the folate or folate derivative. Since these isopeptide bonds are different from the more common α-carboxyl-linked amide bonds, they are not hydrolyzed by most peptidases or proteases. About This Pathway As vertebrates are not able to synthesize folate in vivo, they are absolutely dependent on nutritional sources, making folate a vitamin. Food folates exist mainly as the polyglutamylated forms N5-methyl-tetrahydrofolate (N5-methyl-H4PteGlun) and N10-formyl-tetrahydrofolate (N10-formyl-H4PteGlun) [PMID 405403]. In animals, during the absorption of food folates, which are usually polyglutamylated, the folate derivatives are hydrolyzed to a mono-glutamate level prior to transport by the enzyme EC 3.4.19.9, γ-glutamyl hydrolase. The monoglutamylated forms are then metabolized within the enterocyte into N5-methyl-tetrahydropteroyl mono-L-glutamate. This monoglutamyl folate coenzyme is the plasma form of the vitamin [PMID 13906633, 2736319], and is transported to peripheral tissues where it is demethylated by the vitamin B12-dependent EC 2.1.1.13, methionine synthase, to monoglutamyl tetrahydrofolate (H4PteGlu1). γ-Glutamyl hydrolases were characterized from multiple sources, and exhibit either endo- or exopeptidase activity, depending on the organism and tissue of origin [PMID 6547136]. In mammals they are often lysosomal with an acidic pH optimum [PMID 2174100]. The enzyme is often sulfhydryl and zinc dependent [PMID 2867095, 2341911], may be heavily glycosylated [PMID 1150668, 8343522], and has molecular mass between 50 and 150 kDa.
